Regulon: Tp7g29740 targets
Species: Thellungiella parvula
Database: PlantRegMap
Method: promoter scan with the factor's binding motif, no further support

Genes with the motif in their promoter (36):
Tp1g00220 Tp1g27180 Tp3g05820 Tp7g03940 Tp5g13950 Tp7g31100 Tp3g28310 Tp6g40870 Tp4g08160 Tp3g14780 Tp5g13520 Tp6g04440 Tp4g28960 Tp4g07370 Tp1g03840 Tp5g26100 Tp1g14170 Tp6g02090 Tp7g05490 Tp5g21600 Tp3g22710 Tp7g21130 Tp5g02220 Tp5g23340 Tp2g04560
Tp6g33510 Tp5g03030 Tp4g03410 Tp6g02080 Tp3g27660 Tp3g06830 Tp5g03230 Tp3g06840 Tp2g28270 Tp2g24470 Tp3g11190
